Cell cycle organisation > mitosis and meiosis > metaphase to anaphase transition > Anaphase-Promoting Complex/Cyclosome (APC/C)-dependent ubiquitination > APC/C E3 ubiquitin protein ligase complex > catalytic core subcomplex
Glycine max, MapMan bin assignment (PLAZA 5.0)

Identifier: 13.3.3.1.1.3
Parent bin: Cell cycle organisation > mitosis and meiosis > metaphase to anaphase transition > Anaphase-Promoting Complex/Cyclosome (APC/C)-dependent ubiquitination > APC/C E3 ubiquitin protein ligase complex
Child terms with annotated genes: Cell cycle organisation > mitosis and meiosis > metaphase to anaphase transition > Anaphase-Promoting Complex/Cyclosome (APC/C)-dependent ubiquitination > APC/C E3 ubiquitin protein ligase complex > catalytic core subcomplex > scaffold component APC2 (3); Cell cycle organisation > mitosis and meiosis > metaphase to anaphase transition > Anaphase-Promoting Complex/Cyclosome (APC/C)-dependent ubiquitination > APC/C E3 ubiquitin protein ligase complex > catalytic core subcomplex > component APC10 (2)

Cell cycle organisation > mitosis and meiosis > metaphase to anaphase transition > Anaphase-Promoting Complex/Cyclosome (APC/C)-dependent ubiquitination > APC/C E3 ubiquitin protein ligase complex > catalytic core subcomplex > scaffold component APC2 (3):
- Glyma.10G070000
- LOC100785428 (anaphase-promoting complex subunit 2)
- LOC100805741 (anaphase-promoting complex subunit 2)

Cell cycle organisation > mitosis and meiosis > metaphase to anaphase transition > Anaphase-Promoting Complex/Cyclosome (APC/C)-dependent ubiquitination > APC/C E3 ubiquitin protein ligase complex > catalytic core subcomplex > component APC10 (2):
- LOC100806981 (anaphase-promoting complex subunit 10-like)
- LOC100526925 (anaphase-promoting complex subunit 10-like)
